Glycogen metabolism in Notechis scutatus

Class: Glycan biosynthesis. Proteins placed by automatic annotation (unreviewed entries).

Other members. Genes: PHKA2 (A0A6J1UIJ5), PHKB (A0A6J1ULF8), PHKA1 (A0A6J1VA16), LOC113431545 (A0A6J1W2U4)
